Organism: Zostera marina
Source: MapMan bin assignment (PLAZA 5.0)

Genes assigned to this bin (3):
- Zosma01g15580
- Zosma01g15590
- Zosma01g33710

MapMan bin: RNA processing > RNA surveillance > mRNA deadenylation-dependent decay > mRNA decapping complex > regulatory component DCP1
Identifier: 16.4.2.2.1
Parent bin: RNA processing > RNA surveillance > mRNA deadenylation-dependent decay > mRNA decapping complex
